Cell wall polysaccharide biosynthesis in Mycobacterium nebraskense

Class: Cell wall biogenesis. Proteins placed by automatic annotation (unreviewed entries).

Other members. Genes: AWC17_13500 (A0A0F5NFM0)
